SNARE interactions in vesicular transport - Seriola dumerili (greater amberjack)
KEGG pathway sdu04130
Organism: Seriola dumerili (greater amberjack) (Eukaryotes > Animals > Fishes > other Teleostei)
Derived from the reference map by orthology, which does not show that the pathway is active here.
Class: Genetic Information Processing > Folding, sorting and degradation

Interactions and regulation (reference wiring, genes placed by orthology)
  Key: -> activation, -| inhibition, => induced expression, =| repressed expression, --- binding, -+- dissociation, ..> indirect effect, -/- lost interaction, ... state change.
  vamp2 group (vamp2, vamp3, 111230108 [VAMP1], 111233208 [VAMP2]) -> the complex of snap23 + stx4/111238140 [STX1A]
  vamp4 -> the complex of snap23 + stx4/111238140 [STX1A]
  vamp4 -> the complex of stx16 + stx6 + vti1a/vti1b
  ykt6 -> the complex of vti1a/vti1b + stx8 + stx7l
  bet1/bet1l -> the complex of sec22ba/sec22bb + gosr2 + stx5a
  sec22ba/sec22bb -> the complex of bnip1b/bnip1a + use1 + stx18

Genes
  111238140: syntaxin 1A [K04560]
  stx7l (111239640): syntaxin-7 [K08488]
  stx16 (111221494): syntaxin 16 [K08489]
  stx5a (111232512): syntaxin 5 [K08490]
  stx17 (111236920): syntaxin-17 [K08491]
  stx18 (111221809): syntaxin 18 [K08492]
  vti1a (111219991): vesicle transport through interaction with t-SNAREs 1 [K08493]
  vti1b (111237144): vesicle transport through interaction with t-SNAREs 1 [K08493]
  gosr2 (111217426): Golgi SNAP receptor complex member 2 [K08496]
  bnip1b (111217073): protein transport protein SEC20 [K08497]
  bnip1a (111226592): protein transport protein SEC20 [K08497]
  stx6 (111236198): syntaxin 6 [K08498]
  stx8 (111236332): syntaxin 8 [K08501]
  bet1 (111223460): blocked early in transport 1 [K08504]
  bet1l (111235983): blocked early in transport 1 [K08504]
  use1 (111230502): unconventional SNARE in the endoplasmic reticulum protein 1 [K08507]
  snap23 (111225432): synaptosomal-associated protein 23 [K08508]
  snap29 (111236493): synaptosomal-associated protein 29 [K08509]
  111230108: vesicle-associated membrane protein 1 [K08510]
  111228410: vesicle-associated membrane protein 8 [K08512]
  111228418: vesicle-associated membrane protein 8 [K08512]
  si:ch73-234b20.5 (111239031): vesicle-associated membrane protein 8 [K08512]
  vamp4 (111236218): vesicle-associated membrane protein 4 [K08513]
  vamp5 (111226126): vesicle-associated membrane protein 5 [K08514]
  vamp7 (111226630): vesicle-associated membrane protein 7 [K08515]
  ykt6 (111236545): synaptobrevin homolog YKT6 [K08516]
  sec22ba (111228770): vesicle-trafficking protein SEC22b-like [K08517]
  sec22bb (111232222): vesicle-trafficking protein SEC22b-B isoform X1 [K08517]
  stx4 (111220465): syntaxin 4 [K13502]
  vamp2 (111222203): vesicle-associated membrane protein 2 [K13504]
  111233208: vesicle-associated membrane protein 2-like [K13504]
  vamp3 (111221939): vesicle-associated membrane protein 3 [K13505]
